Pathway: Efferocytosis - Struthio camelus australis (South African ostrich)
KEGG pathway scam04148
Organism: Struthio camelus australis (South African ostrich) (Eukaryotes > Animals > Birds > Palaeognathae)
Genes are placed on KEGG's reference pathway by orthology. The organism may not use every step.
Class: Cellular Processes > Transport and catabolism

Interactions and regulation (reference wiring, genes placed by orthology):
- CASP3 activates XKR8 group (XKR8, XKR9, XKR6, XKR4).
- CASP3 inhibits ATP8A2 group (ATP8A2, ATP8A1, ATP11B, ATP11C, ATP11A).
- XKR8 group binds BSG.
- XKR8 group changes state to Phosphatidylserine.
- Phosphatidylserine binds MFGE8, GAS6, PROS1, BAI1, 104151109 [TIMD4] and STAB1/STAB2.
- MFGE8 binds ITGAV.
- ITGAV binds ITGB3/104148085 [ITGB5].
- ITGB3/104148085 [ITGB5] binds PTK2.
- PTK2 phosphorylates 104149530 [BCAR1].
- 104149530 [BCAR1] binds CRKL/CRK.
- CRKL/CRK activates DOCK1 by binding.
- DOCK1 activates RAC1.
- RAC1 activates ABCA1/104145395 [ABCA1].
- GAS6 binds MERTK and TYRO3.
- MERTK indirectly activates MAPK1.
- MAPK1 indirectly induces expression of PTGS2 and ATP2A3/ATP2A2/104142157 [ATP2A].
- PTGS2 indirectly activates Prostaglandin E2.
- Prostaglandin E2 activates PTGER4/104145562 [PTGER2].
- PTGER4/104145562 [PTGER2] indirectly activates CREB1.
- ATP2A3/ATP2A2/104142157 [ATP2A] indirectly inhibits CAMK2D/CAMK2G/CAMK2A.
- CAMK2D/CAMK2G/CAMK2A phosphorylates MAPK11 group (MAPK11, MAPK12, MAPK13, MAPK14).
- MAPK11 group phosphorylates MAPKAPK2.
- MAPKAPK2 changes state to ALOX5 (phosphorylation).
- TYRO3 binds ELMO1.
- ELMO1 binds DOCK1.
- PROS1 binds MERTK and TYRO3.
- BAI1 binds ELMO1.
- 104151109 [TIMD4] activates RAC1.
- STAB1/STAB2 binds GULP1.
- GULP1 activates RAC1.
- ATP8A2 group binds TMEM30A.
- ATP8A2 group changes state to Phosphatidylserine.
- ATP binds P2RY2/P2RY6/P2RY12.
- UTP binds P2RY2/P2RY6/P2RY12.
- Sphingosine 1-phosphate binds S1PR1.
- S1PR1 activates NFATC2/NFATC1/NFATC3.
- NFATC2/NFATC1/NFATC3 induces expression of HIF1A/ARNT.
- CX3CL1 binds CX3CR1.
- CX3CR1 indirectly induces expression of MERTK.
- THBS1 binds CD36.
- CD36 indirectly activates MAP2K1/MAP2K2.
- MAP2K1/MAP2K2 phosphorylates MAPK1.
- ANO6 group (ANO6, ANO3, ANO4, ANO5, ANO7, ANO9) changes state to Phosphatidylserine.
- CALR3 binds LRP1 and C1QA/C1QB/C1QC.
- C1QA/C1QB/C1QC binds LRP1.
- LRP1 binds GULP1.
- CD47 binds 104152607 [SIRPA_B1_G].
- 104152607 [SIRPA_B1_G] activates PTPN6, PTPN11/104141899 [PTPN11] and PECAM1.
- PECAM1 activates PTPN6.
- PECAM1 binds PECAM1.
- ADAM17 group (ADAM17, ADAM10, ADAM9, 104141338 [ADAM9]) inhibits MERTK.
- MEGF10/MEGF11 binds C1QA/C1QB/C1QC and GULP1.
- JAK2 phosphorylates MAPK1.
- RAB5A/RAB5B/RAB5C binds TGFBRAP1 group (TGFBRAP1, VPS8, VPS11, VPS16, VPS18, VPS33A).
- DUSP16 group (DUSP16, DUSP4, DUSP8, DUSP7, 104142447 [DUSP2S]) inhibits MAPK1.
- NAD+ activates SIRT1.
- SIRT1 activates PBX1.
- PBX1 induces expression of IL10.
- PQLC2L/PQLC2 changes state to L-Arginine.
- VPS11 group (VPS11, VPS16, VPS18, VPS33A, VPS39, VPS41) binds RAB7A/RAB7B.
- LIPA/104146000 [LIPA] activates NR1H3 and PPARD/PPARG.
- NR1H3 induces expression of ABCA1/104145395 [ABCA1].
- PLA2G15 activates PPARD/PPARG.
- PPARG binds RXRA.
- PPARG induces expression of MERTK, GAS6, MFGE8 and CD36.

Genes:
- CASP3 (104145229): caspase-3 isoform X1 [K02187; EC 3.4.22.56]
- CASP7 (104140098): caspase-7 [K04397; EC 3.4.22.60]
- 104146224: caspase-1-like [K01370; EC 3.4.22.36]
- PANX1 (104150096): pannexin-1 [K03443]
- P2RY2 (104140620): P2Y purinoceptor 2 isoform X1 [K04269]
- P2RY6 (104140621): P2Y purinoceptor 6 isoform X1 [K04272]
- P2RY12 (104145038): P2Y purinoceptor 12 [K04298]
- S1PR1 (104151236): LOW QUALITY PROTEIN: sphingosine 1-phosphate receptor 1 [K04288]
- PLA2G6 (104137865): 85/88 kDa calcium-independent phospholipase A2 isoform X1 [K16343; EC 3.1.1.4]
- 104145395: ATP-binding cassette sub-family A member 1-like [K05641]
- ABCA1 (104152276): LOW QUALITY PROTEIN: ATP-binding cassette sub-family A member 1 [K05641]
- GPR132 (104144496): probable G-protein coupled receptor 132 [K08426]
- ADAM17 (104147606): disintegrin and metalloproteinase domain-containing protein 17 [K06059; EC 3.4.24.86]
- ADAM10 (104148424): disintegrin and metalloproteinase domain-containing protein 10 [K06704; EC 3.4.24.81]
- CX3CL1 (104142475): fractalkine isoform X1 [K05508]
- CX3CR1 (104147224): CX3C chemokine receptor 1 [K04192]
- NFATC2 (104150038): nuclear factor of activated T-cells, cytoplasmic 2 isoform X1 [K17332]
- NFATC1 (104153038): nuclear factor of activated T-cells, cytoplasmic 1 isoform X1 [K04446]
- NFATC3 (104146403): nuclear factor of activated T-cells, cytoplasmic 3 [K17333]
- HIF1A (104141438): hypoxia-inducible factor 1-alpha [K08268]
- ARNT (104139542): aryl hydrocarbon receptor nuclear translocator isoform X1 [K09097]
- JAK2 (104142583): tyrosine-protein kinase JAK2 [K04447; EC 2.7.10.2]
- MAPK1 (104138865): LOW QUALITY PROTEIN: mitogen-activated protein kinase 1 [K04371; EC 2.7.11.24]
- PPARG (104152697): peroxisome proliferator-activated receptor gamma [K08530]
- RXRA (104138233): retinoic acid receptor RXR-alpha [K08524]
- MFGE8 (104148390): lactadherin [K17253]
- GAS6 (104138075): growth arrest-specific protein 6 [K05464]
- MERTK (104151810): tyrosine-protein kinase Mer isoform X1 [K05117; EC 2.7.10.1]
- CD36 (104147646): platelet glycoprotein 4 [K06259]
- THBS1 (104140229): thrombospondin-1 isoform X1 [K16857]
- MAP2K1 (104139226): dual specificity mitogen-activated protein kinase kinase 1 isoform X1 [K04368; EC 2.7.12.2]
- MAP2K2 (104145759): dual specificity mitogen-activated protein kinase kinase 2 isoform X1 [K04369; EC 2.7.12.2]
- PTGS2 (104142612): prostaglandin G/H synthase 2 [K11987; EC 1.14.99.1]
- 104145562: prostaglandin E2 receptor EP2 subtype-like [K04259]
- PTGER4 (104147801): prostaglandin E2 receptor EP4 subtype [K04261]
- CREB1 (104144009): cyclic AMP-responsive element-binding protein 1 [K05870]
- ATP2A3 (104146195): sarcoplasmic/endoplasmic reticulum calcium ATPase 3 isoform X1 [K05853; EC 7.2.2.10]
- ATP2A2 (104138890): sarcoplasmic/endoplasmic reticulum calcium ATPase 2 [K05853; EC 7.2.2.10]
- 104142157: LOW QUALITY PROTEIN: sarcoplasmic/endoplasmic reticulum calcium ATPase 1-like [K05853; EC 7.2.2.10]
- CAMK2D (104138027): calcium/calmodulin-dependent protein kinase type II subunit delta isoform X1 [K04515; EC 2.7.11.17]
- CAMK2G (104141763): calcium/calmodulin-dependent protein kinase type II subunit gamma isoform X1 [K04515; EC 2.7.11.17]
- CAMK2A (104142190): calcium/calmodulin-dependent protein kinase type II subunit alpha [K04515; EC 2.7.11.17]
- MAPK11 (104151524): mitogen-activated protein kinase 11 [K04441; EC 2.7.11.24]
- MAPK12 (104151532): mitogen-activated protein kinase 12 [K04441; EC 2.7.11.24]
- MAPK13 (104139401): mitogen-activated protein kinase 13 [K04441; EC 2.7.11.24]
- MAPK14 (104139403): mitogen-activated protein kinase 14 [K04441; EC 2.7.11.24]
- MAPKAPK2 (104142331): MAP kinase-activated protein kinase 2 [K04443; EC 2.7.11.1]
- ALOX5 (104146056): arachidonate 5-lipoxygenase [K00461; EC 1.13.11.34]
- 104142447: dual specificity protein phosphatase 1-like [K04459; EC 3.1.3.16, 3.1.3.48]
- DUSP16 (104146608): dual specificity protein phosphatase 16 [K04459; EC 3.1.3.16, 3.1.3.48]
- DUSP4 (104149874): dual specificity protein phosphatase 4 [K04459; EC 3.1.3.16, 3.1.3.48]
- DUSP8 (104143779): dual specificity protein phosphatase 8 [K04459; EC 3.1.3.16, 3.1.3.48]
- DUSP7 (104139422): dual specificity protein phosphatase 7 [K04459; EC 3.1.3.16, 3.1.3.48]
- ANO6 (104153347): anoctamin-6 [K19500]
- ANO3 (104152837): LOW QUALITY PROTEIN: anoctamin-3 [K19498]
- ANO4 (104145832): anoctamin-4 [K19499]
- ANO5 (104152886): anoctamin-5 [K19480]
- ANO7 (104154225): anoctamin-7 [K19501]
- ANO9 (104149794): LOW QUALITY PROTEIN: anoctamin-9 [K19503]
- BSG (104147636): basigin [K06535]
- XKR8 (104152403): XK-related protein 8 [K26813]
- XKR9 (104150811): XK-related protein 9 [K26814]
- XKR6 (104138998): XK-related protein 6 [K26811]
- XKR4 (104143191): XK-related protein 4 [K26811]
- ATP8A2 (104151601): phospholipid-transporting ATPase IB [K14802; EC 7.6.2.1]
- ATP8A1 (104143101): phospholipid-transporting ATPase IA isoform X1 [K14802; EC 7.6.2.1]
- ATP11B (104149964): probable phospholipid-transporting ATPase IF isoform X1 [K26934; EC 7.6.2.1]
- ATP11C (104150551): phospholipid-transporting ATPase IG isoform X1 [K26934; EC 7.6.2.1]
- ATP11A (104138071): probable phospholipid-transporting ATPase IH [K26934; EC 7.6.2.1]
- TMEM30A (104153310): cell cycle control protein 50A [K26935]
- PROS1 (104144200): vitamin K-dependent protein S [K03908]
- ITGAV (104138619): integrin alpha-V [K06487]
- ITGB3 (104144766): integrin beta-3 [K06493]
- 104148085: integrin beta-5-like [K06588]
- TYRO3 (104150398): LOW QUALITY PROTEIN: tyrosine-protein kinase receptor TYRO3 [K05116; EC 2.7.10.1]
- BAI1 (104153188): brain-specific angiogenesis inhibitor 1 [K04596]
- 104151109: uncharacterized protein LOC104151109 [K26936]
- STAB1 (104139426): stabilin-1 [K19020]
- STAB2 (104147402): LOW QUALITY PROTEIN: stabilin-2 [K19013]
- PTK2 (104149888): LOW QUALITY PROTEIN: focal adhesion kinase 1 [K05725; EC 2.7.10.2]
- 104149530: LOW QUALITY PROTEIN: breast cancer anti-estrogen resistance protein 1-like [K05726]
- CRKL (104152239): crk-like protein [K04438]
- CRK (104144724): adapter molecule crk [K04438]
- ELMO1 (104147187): engulfment and cell motility protein 1 isoform X1 [K12366]
- DOCK1 (104141328): dedicator of cytokinesis protein 1 [K13708]
- RAC1 (104149649): ras-related C3 botulinum toxin substrate 1 [K04392]
- ADAM9 (104148781): disintegrin and metalloproteinase domain-containing protein 9 [K06834; EC 3.4.24.-]
- 104141338: disintegrin and metalloproteinase domain-containing protein 9-like [K06834; EC 3.4.24.-]
- CALR3 (104146270): calreticulin-3 [K08057]
- C1QA (104153644): complement C1q subcomponent subunit A [K03986]
- C1QB (104153645): complement C1q subcomponent subunit B [K03987]
- C1QC (104153659): complement C1q subcomponent subunit C [K03988]
- LRP1 (104138316): prolow-density lipoprotein receptor-related protein 1 [K04550]
- MEGF10 (104150268): multiple epidermal growth factor-like domains protein 10 [K24068]
- MEGF11 (104148144): multiple epidermal growth factor-like domains protein 11 [K24068]
- GULP1 (104138614): PTB domain-containing engulfment adapter protein 1 isoform X1 [K23285]
- RAB17 (104151172): LOW QUALITY PROTEIN: ras-related protein Rab-17 [K07909]
- RAB5A (104145066): ras-related protein Rab-5A [K07887]
- RAB5B (104151976): ras-related protein Rab-5B [K07888]
- RAB5C (104152412): ras-related protein Rab-5C [K07889]
- TGFBRAP1 (104143363): transforming growth factor-beta receptor-associated protein 1 isoform X1 [K20177]
- VPS8 (104137792): vacuolar protein sorting-associated protein 8 homolog [K20178]
- VPS11 (104141007): vacuolar protein sorting-associated protein 11 homolog [K20179]
- VPS16 (104142341): vacuolar protein sorting-associated protein 16 homolog [K20180]
- VPS18 (104150387): vacuolar protein sorting-associated protein 18 homolog isoform X1 [K20181]
- VPS33A (104138787): vacuolar protein sorting-associated protein 33A isoform X1 [K20182]
- RAB14 (104148070): ras-related protein Rab-14 isoform X1 [K07881]
- VPS39 (104150434): vam6/Vps39-like protein [K20183]
- VPS41 (104147061): vacuolar protein sorting-associated protein 41 homolog isoform X1 [K20184]
- RAB7A (104140518): ras-related protein Rab-7a [K07897; EC 3.6.5.2]
- RAB7B (104142396): ras-related protein Rab-7b [K07898]
- PQLC2L (104140011): putative uncharacterized protein C3orf55 homolog [K23678]
- PQLC2 (104149151): lysosomal amino acid transporter 1 homolog [K23678]
- ARG2 (104140242): arginase-2, mitochondrial [K01476; EC 3.5.3.1]
- ODC1 (104139654): ornithine decarboxylase [K01581; EC 4.1.1.17]
- CH25H (104145996): cholesterol 25-hydroxylase [K10223; EC 1.14.99.38]
- NR1H3 (104149239): oxysterols receptor LXR-alpha [K08536]
- CPT1A (104139958): carnitine O-palmitoyltransferase 1, liver isoform [K08765; EC 2.3.1.21]
- 104146422: cytochrome b-c1 complex subunit Rieske, mitochondrial [K00411; EC 7.1.1.8]
- SIRT1 (104144887): NAD-dependent protein deacetylase sirtuin-1 [K11411; EC 2.3.1.286]
- PBX1 (104142737): pre-B-cell leukemia transcription factor 1 [K09355]
- IL10 (104142328): interleukin-10 [K05443]
- LIPA (104145993): lysosomal acid lipase/cholesteryl ester hydrolase [K01052; EC 3.1.1.13]
- 104146000: lysosomal acid lipase/cholesteryl ester hydrolase-like [K01052; EC 3.1.1.13]
- PLA2G15 (104146305): group XV phospholipase A2 [K06129; EC 3.1.1.5]
- PPARD (104142104): peroxisome proliferator-activated receptor delta isoform X1 [K04504]
- SLC2A1 (104141084): solute carrier family 2, facilitated glucose transporter member 1 [K07299]
- SLC16A1 (104142297): monocarboxylate transporter 1 [K08179]
- 104153137: serine/threonine-protein kinase Sgk1 [K13302; EC 2.7.11.1]
- CD47 (104144222): leukocyte surface antigen CD47 isoform X1 [K06266]
- PECAM1 (104146755): platelet endothelial cell adhesion molecule isoform X1 [K06471]
- 104152607: tyrosine-protein phosphatase non-receptor type substrate 1-like [K06551]
- PTPN6 (104150722): tyrosine-protein phosphatase non-receptor type 6 isoform X1 [K05697; EC 3.1.3.48]
- PTPN11 (104145765): tyrosine-protein phosphatase non-receptor type 11 [K07293; EC 3.1.3.48]
- 104141899: tyrosine-protein phosphatase non-receptor type 11-like isoform X1 [K07293; EC 3.1.3.48]
